L-kynurenine degradation in Cladophialophora yegresii CBS 114405

Class: Amino-acid degradation. Proteins placed by automatic annotation (unreviewed entries).

Sub-pathway: L-alanine and anthranilate from L-kynurenine
Step 1 of 1: kynureninase (EC 3.7.1.3). Genes: BNA5 (A1O7_05492, W9VR88), BNA5 (A1O7_06453, W9VTG1)
  L-kynurenine + H2O = anthranilate + L-alanine + H(+) [RHEA:16813]
  3-hydroxy-L-kynurenine + H2O = 3-hydroxyanthranilate + L-alanine + H(+) [RHEA:25143]
